# Glyoxylate and dicarboxylate metabolism - Nordella sp. HKS 07
KEGG pathway noh00630
Organism: Nordella sp. HKS 07 (Prokaryotes > Bacteria > Alphaproteobacteria > Nordella)
Genes are placed on KEGG's reference pathway by orthology. The organism may not use every step.
Class: Metabolism > Carbohydrate metabolism

## Propanoyl-CoA metabolism, propanoyl-CoA => succinyl-CoA (module M00741, complete in this genome)
1) Propanoyl-CoA => (S)-Methylmalonyl-CoA. ATP + Propanoyl-CoA + HCO3- <=> ADP + Orthophosphate + (S)-Methylmalonyl-CoA (R01859, EC 6.4.1.3). Catalysed by propionyl-CoA carboxylase alpha subunit: G5V57_28260; propionyl-CoA carboxylase beta subunit: G5V57_27615.
2) (S)-Methylmalonyl-CoA => (R)-Methylmalonyl-CoA. (R)-Methylmalonyl-CoA <=> (S)-Methylmalonyl-CoA (R02765, EC 5.1.99.1). Catalysed by methylmalonyl-CoA/ethylmalonyl-CoA epimerase: mce (G5V57_27800), G5V57_31105.
3) (R)-Methylmalonyl-CoA <=> Succinyl-CoA (R00833, EC 5.4.99.2). Catalysed by methylmalonyl-CoA mutase: scpA (G5V57_18885), G5V57_18890.

## Ethylmalonyl pathway (module M00373, partly present)
1) Acetyl-CoA => Acetoacetyl-CoA. 2 Acetyl-CoA <=> CoA + Acetoacetyl-CoA (R00238, EC 2.3.1.9). Catalysed by acetyl-CoA C-acetyltransferase: G5V57_04285, G5V57_10855.
2) Acetoacetyl-CoA => (R)-3-Hydroxybutanoyl-CoA. (R)-3-Hydroxybutanoyl-CoA + NADP+ <=> Acetoacetyl-CoA + NADPH + H+ (R01977, EC 1.1.1.36). Catalysed by acetoacetyl-CoA reductase: G5V57_10850.
3) (R)-3-Hydroxybutanoyl-CoA => Crotonoyl-CoA. (R)-3-Hydroxybutanoyl-CoA <=> Crotonoyl-CoA + H2O (R03027, EC 4.2.1.55). Catalysed by 3-hydroxybutyryl-CoA dehydratase: G5V57_16305.
4) Crotonoyl-CoA => (2S)-Ethylmalonyl-CoA. (2S)-Ethylmalonyl-CoA + NADP+ <=> Crotonoyl-CoA + CO2 + NADPH + H+ (R09291, EC 1.3.1.85). Catalysed by crotonyl-CoA carboxylase/reductase: ccrA (G5V57_10405).
5) (2S)-Ethylmalonyl-CoA <=> (2R)-Ethylmalonyl-CoA (R09979, EC 5.1.99.1). Catalysed by methylmalonyl-CoA/ethylmalonyl-CoA epimerase: mce, G5V57_31105.
6) (2R)-Ethylmalonyl-CoA <=> (2S)-Methylsuccinyl-CoA (R09292, EC 5.4.99.63). Catalysed by ethylmalonyl-CoA mutase: G5V57_10415.
7) (2S)-Methylsuccinyl-CoA => 2-Methylfumaryl-CoA. (2S)-Methylsuccinyl-CoA + Electron-transferring flavoprotein <=> 2-Methylfumaryl-CoA + Reduced electron-transferring flavoprotein (R09293, EC 1.3.8.12). Catalysed by (2S)-methylsuccinyl-CoA dehydrogenase: G5V57_10340.
8) 2-Methylfumaryl-CoA => L-erythro-3-Methylmalyl-CoA. L-erythro-3-Methylmalyl-CoA <=> 2-Methylfumaryl-CoA + H2O (R05076, EC 4.2.1.148). Catalysed by 2-methylfumaryl-CoA hydratase: G5V57_10435.
9) L-erythro-3-Methylmalyl-CoA => Propanoyl-CoA + Glyoxylate. Propanoyl-CoA + Glyoxylate <=> L-erythro-3-Methylmalyl-CoA (R00934, EC 4.1.3.24). Catalysed by malyl-CoA/(S)-citramalyl-CoA lyase: G5V57_13010.
10) Glyoxylate <=> L-Malyl-CoA. L-Malyl-CoA <=> Acetyl-CoA + Glyoxylate (R00473, EC 4.1.3.24). Catalysed by malyl-CoA/(S)-citramalyl-CoA lyase: G5V57_13010.
11) L-Malyl-CoA => (S)-Malate. Reaction R10612. No gene is listed for this step.
12) From the product of step 9: Propanoyl-CoA => (S)-Methylmalonyl-CoA. Reaction R01859 (G5V57_28260, G5V57_27615), as in step 1 of module M00741.
13) (S)-Methylmalonyl-CoA => (R)-Methylmalonyl-CoA. Reaction R02765 (mce, G5V57_31105), as in step 2 of module M00741.
14) (R)-Methylmalonyl-CoA => Succinyl-CoA. Reaction R00833 (scpA, G5V57_18890), as in step 3 of module M00741.

## Photorespiration (module M00532, partly present)
1) D-Ribulose 1,5-bisphosphate => 2-Phosphoglycolate + 3-Phospho-D-glycerate. Reaction R03140. No gene is listed for this step.
2) 2-Phosphoglycolate => Glycolate. 2-Phosphoglycolate + H2O <=> Glycolate + Orthophosphate (R01334, EC 3.1.3.18). Catalysed by phosphoglycolate phosphatase: gph (G5V57_21705), G5V57_21990, G5V57_27605, G5V57_30050.
3) Glycolate + Oxygen <=> Glyoxylate + Hydrogen peroxide (R00475, EC 1.1.3.15). Catalysed by glycolate dehydrogenase FAD-binding subunit: G5V57_32970; glycolate dehydrogenase iron-sulfur subunit: glcF (G5V57_32975).
4) Hydrogen peroxide => Oxygen. 2 Hydrogen peroxide <=> Oxygen + 2 H2O (R00009, EC 1.11.1.6). Catalysed by catalase: G5V57_04265.
5) From the product of step 3: Glyoxylate + L-Glutamate => 2-Oxoglutarate + Glycine. Glycine + 2-Oxoglutarate <=> Glyoxylate + L-Glutamate (R00372, EC 2.6.1.44). Catalysed by alanine-glyoxylate transaminase / (R)-3-amino-2-methylpropionate-pyruvate transaminase: G5V57_29550; alanine-glyoxylate transaminase / serine-glyoxylate transaminase / serine-pyruvate transaminase: G5V57_13000.
* Alternative to step 5: Glyoxylate => Glycine. L-Alanine + Glyoxylate <=> Pyruvate + Glycine (R00369, EC 2.6.1.44). Catalysed by alanine-glyoxylate transaminase / (R)-3-amino-2-methylpropionate-pyruvate transaminase: G5V57_29550; alanine-glyoxylate transaminase / serine-glyoxylate transaminase / serine-pyruvate transaminase: G5V57_13000.
6) Glycine => L-Serine. 5,10-Methylenetetrahydrofolate + Glycine + H2O <=> Tetrahydrofolate + L-Serine (R00945, EC 2.1.2.1). Catalysed by glycine hydroxymethyltransferase: G5V57_26045, G5V57_29085.
7) L-Serine + Glyoxylate <=> Hydroxypyruvate + Glycine (R00588, EC 2.6.1.45). Catalysed by alanine-glyoxylate transaminase / serine-glyoxylate transaminase / serine-pyruvate transaminase: G5V57_13000.
8) Hydroxypyruvate => D-Glycerate. D-Glycerate + NAD+ <=> Hydroxypyruvate + NADH + H+ (R01388, EC 1.1.1.26, 1.1.1.81). Catalysed by glyoxylate reductase: G5V57_14155; glyoxylate/hydroxypyruvate reductase: G5V57_04400, G5V57_14590. Alternatively: D-Glycerate + NADP+ <=> Hydroxypyruvate + NADPH + H+ (R01392, EC 1.1.1.79, 1.1.1.81). Catalysed by glyoxylate/hydroxypyruvate reductase: G5V57_04400, G5V57_14590.
9) D-Glycerate => 3-Phospho-D-glycerate. Reaction R01514. No gene is listed for this step.
10) From the product of step 7: Glycine => Ammonia. Glycine + Tetrahydrofolate + NAD+ <=> 5,10-Methylenetetrahydrofolate + Ammonia + CO2 + NADH + H+ (R01221, EC 1.4.1.27). Catalysed by glycine cleavage system P protein (glycine dehydrogenase): gcvP (G5V57_16540); dihydrolipoyl dehydrogenase: G5V57_09600, lpdA (G5V57_27570); glycine cleavage system T protein (aminomethyltransferase): gcvT (G5V57_16530), G5V57_22960; glycine cleavage system H protein: gcvH (G5V57_16535).

## Glyoxylate cycle (module M00012, partly present)
1) Acetyl-CoA + Oxaloacetate <=> Citrate. Citrate + CoA <=> Acetyl-CoA + H2O + Oxaloacetate (R00351, EC 2.3.3.1). Catalysed by citrate synthase: gltA (G5V57_27955).
2) Citrate <=> cis-Aconitate. Citrate <=> cis-Aconitate + H2O (R01325, EC 4.2.1.3). Catalysed by aconitate hydratase A / 2-methylisocitrate dehydratase: acnA (G5V57_07775).
3) cis-Aconitate <=> Isocitrate. Isocitrate <=> cis-Aconitate + H2O (R01900, EC 4.2.1.3). Catalysed by aconitate hydratase A / 2-methylisocitrate dehydratase: acnA.
4) Isocitrate => Glyoxylate. Reaction R00479. No gene is listed for this step.
5) Acetyl-CoA + Glyoxylate => (S)-Malate. (S)-Malate + CoA <=> Acetyl-CoA + H2O + Glyoxylate (R00472, EC 2.3.3.9). Catalysed by malate synthase: aceB (G5V57_32980). Alternatively: Reaction R00473 (G5V57_13010), as in step 10 of module M00373. Then: L-Malyl-CoA + H2O <=> (S)-Malate + CoA (R10612). No gene is listed for this reaction.
6) (S)-Malate <=> Oxaloacetate. (S)-Malate + NAD+ <=> Oxaloacetate + NADH + H+ (R00342, EC 1.1.1.37). Catalysed by malate dehydrogenase: mdh (G5V57_09625).

## Further reactions
* Glycine + Glyoxylate => D-erythro-3-Hydroxyaspartate. D-erythro-3-Hydroxyaspartate <=> Glycine + Glyoxylate (R09718, EC 4.1.3.41). Catalysed by 3-hydroxy-D-aspartate aldolase: G5V57_14810.
* Formate <=> CO2. Formate + NAD+ <=> H+ + CO2 + NADH (R00519, EC 1.17.1.9). Catalysed by formate dehydrogenase major subunit: fdhF (G5V57_10085); formate dehydrogenase subunit delta: G5V57_10095; formate dehydrogenase subunit gamma: G5V57_10075.
* Oxalate => Oxalyl-CoA. ATP + Oxalate + CoA <=> AMP + Diphosphate + Oxalyl-CoA (R01558, EC 6.2.1.8). Catalysed by oxalate---CoA ligase: G5V57_12455.
* (S)-Malate => L-Malyl-CoA. ATP + (S)-Malate + CoA <=> ADP + Orthophosphate + L-Malyl-CoA (R01256, EC 6.2.1.9). Catalysed by malate-CoA ligase subunit alpha: sucD (G5V57_12990); malate-CoA ligase subunit beta: G5V57_12995.
* Glycolate <=> Glyoxylate. Glycolate + NADP+ <=> Glyoxylate + NADPH + H+ (R00465, EC 1.1.1.79). Catalysed by glyoxylate/hydroxypyruvate reductase: G5V57_04400, G5V57_14590.
* Glycolate => Glyoxylate. Glycolate + Acceptor <=> Glyoxylate + Reduced acceptor (R00476, EC 1.1.99.14). Catalysed by glycolate dehydrogenase FAD-binding subunit: G5V57_32970; glycolate dehydrogenase iron-sulfur subunit: glcF.
* Glycolate <=> Glyoxylate. Glycolate + NAD+ <=> Glyoxylate + NADH + H+ (R00717, EC 1.1.1.26). Catalysed by glyoxylate reductase: G5V57_14155.
* L-Glutamate => L-Glutamine. ATP + L-Glutamate + Ammonia <=> ADP + Orthophosphate + L-Glutamine (R00253, EC 6.3.1.2). Catalysed by glutamine synthetase: G5V57_04205, G5V57_04280, glnT (G5V57_07095), G5V57_17810, G5V57_19465, G5V57_22240, G5V57_22845, glnA (G5V57_25660).
* D-Glycerate => 2-Phospho-D-glycerate. D-Glycerate + ATP <=> 2-Phospho-D-glycerate + ADP (R08572, EC 2.7.1.165). Catalysed by glycerate 2-kinase: G5V57_32990.
* Acetate => Acetyl-CoA. ATP + Acetate + CoA <=> AMP + Diphosphate + Acetyl-CoA (R00235, EC 6.2.1.1). Catalysed by acetyl-CoA synthetase: acs (G5V57_09895).
* 4-Hydroxy-2-oxoglutarate <=> Pyruvate + Glyoxylate (R00470, EC 4.1.3.42). Catalysed by 2-dehydro-3-deoxyphosphogluconate aldolase / (4S)-4-hydroxy-2-oxoglutarate aldolase: eda (G5V57_13575).
* N-Formylderivatives => Formate. N-Formyl-L-glutamate + H2O <=> Formate + L-Glutamate (R00525, EC 3.5.1.68). Catalysed by N-formylglutamate deformylase: hutG (G5V57_07155).
* N-Formylderivatives => Formate. L-Formylkynurenine + H2O <=> Formate + L-Kynurenine (R01959, EC 3.5.1.9). Catalysed by arylformamidase: G5V57_05595.

## Modules complete in this genome
* Propanoyl-CoA metabolism, propanoyl-CoA => succinyl-CoA (M00741)
* Glycine cleavage system (M00621)
